Organism: Mycobacterium heckeshornense. Proteins placed by automatic annotation (unreviewed entries).

Sub-pathway: (S)-malate from fumarate
Step 1 of 1: fumarate hydratase (EC 4.2.1.2). Genes: fumC (MHEC_11710, A0A2G8B9E0)
  (S)-malate = fumarate + H2O [RHEA:12460]

Sub-pathway: oxaloacetate from (S)-malate (quinone route)
Step 1 of 1: malate dehydrogenase (quinone) (EC 1.1.5.4). Genes: mqo (MHEC_33380, A0A2G8BA63)
  (S)-malate + a quinone = a quinol + oxaloacetate [RHEA:46012]

Sub-pathway: isocitrate from oxaloacetate
Step 1 of 2: citrate synthase (unknown stereospecificity) (EC 2.3.3.16); citrate (Si)-synthase (EC 2.3.3.1). Genes: gltA2 (MHEC_09800, A0A7R7JEQ2)
  oxaloacetate + acetyl-CoA + H2O = citrate + CoA + H(+) [RHEA:16845]
Step 2 of 2: aconitate hydratase (EC 4.2.1.3); 2-methylisocitrate dehydratase (EC 4.2.1.99). Genes: acn (MHEC_26320, A0A7R7GUB8)
  citrate = D-threo-isocitrate [RHEA:10336]
  (2S,3R)-3-hydroxybutane-1,2,3-tricarboxylate = 2-methyl-cis-aconitate + H2O [RHEA:17941]

Sub-pathway: succinyl-CoA from 2-oxoglutarate (dehydrogenase route)
Step 1 of 1: dihydrolipoyllysine-residue succinyltransferase (EC 2.3.1.61); oxoglutarate dehydrogenase (succinyl-transferring) (EC 1.2.4.2); 2-hydroxy-3-oxoadipate synthase (EC 2.2.1.5); 2-oxoglutarate decarboxylase (EC 4.1.1.71). Genes: kgd (MHEC_14580, A0A2G8B6C5)
  N(6)-[(R)-dihydrolipoyl]-L-lysyl-[protein] + succinyl-CoA = N(6)-[(R)-S(8)-succinyldihydrolipoyl]-L-lysyl-[protein] + CoA [RHEA:15213]
  N(6)-[(R)-lipoyl]-L-lysyl-[protein] + 2-oxoglutarate + H(+) = N(6)-[(R)-S(8)-succinyldihydrolipoyl]-L-lysyl-[protein] + CO2 [RHEA:12188]
  glyoxylate + 2-oxoglutarate + H(+) = 2-hydroxy-3-oxoadipate + CO2 [RHEA:14341]
  2-oxoglutarate + H(+) = succinate semialdehyde + CO2 [RHEA:10524]

Sub-pathway: succinate from succinyl-CoA (ligase route)
Step 1 of 1: succinate--CoA ligase (ADP-forming) (EC 6.2.1.5); succinate--CoA ligase (GDP-forming) (EC 6.2.1.4). Genes: sucC (MHEC_10400, A0A2G8B9M0), sucD (MHEC_10410, A0A2G8B9S3)
  succinate + ATP + CoA = succinyl-CoA + ADP + phosphate [RHEA:17661]
  GTP + succinate + CoA = succinyl-CoA + GDP + phosphate [RHEA:22120]

Not placed at a step:
Other members. Genes: citA (MHEC_09780, A0A7R7GS24)

Pathway: tricarboxylic acid cycle (carbohydrate metabolism) in Mycobacterium heckeshornense.
